Pathway: Atrazine degradation - Parazoarcus communis
KEGG pathway acom00791
Organism: Parazoarcus communis (Prokaryotes > Bacteria > Betaproteobacteria > Parazoarcus)
The steps and any description are KEGG's general ones. This genome's genes are matched to them by orthology.
Class: Metabolism > Xenobiotics biodegradation and metabolism

## Reactions
* Urea => CO2. Urea + H2O <=> CO2 + 2 Ammonia (R00131, EC 3.5.1.5). Catalysed by urease subunit alpha: ureC (CEW83_13515); urease subunit beta: CEW83_13520; urease subunit gamma: ureA (CEW83_13530).
* Urea => Urea-1-carboxylate. ATP + Urea + HCO3- <=> ADP + Orthophosphate + Urea-1-carboxylate (R00774, EC 6.3.4.6). Catalysed by urea/guanidine carboxylase: uca (CEW83_17200).
* Urea-1-carboxylate => CO2. Urea-1-carboxylate + H2O <=> 2 CO2 + 2 Ammonia (R00005, EC 3.5.1.54). Catalysed by allophanate hydrolase: atzF (CEW83_09345), atzF (CEW83_17195).
* Urea => HCO3-. Urea + 2 H2O <=> HCO3- + 2 Ammonia (R13420, EC 3.5.1.5). Catalysed by urease subunit alpha: ureC; urease subunit beta: CEW83_13520; urease subunit gamma: ureA.
* ATP + Guanidine + HCO3- <=> ADP + Orthophosphate + Carboxyguanidine (R13626, EC 6.3.4.26). Catalysed by urea/guanidine carboxylase: uca.
* Carboxyguanidine + H2O <=> Urea-1-carboxylate + Ammonia (R13628, EC 3.5.1.140). Catalysed by carboxyguanidine deiminase: CEW83_17210; carboxyguanidine deiminase: CEW83_17205.

## Compounds on the reference map, across all species
CO2; Urea; HCO3-; Urea-1-carboxylate; Cyanamide; Atrazine; Hydroxyatrazine; N-Isopropylammelide; Cyanuric acid; Biuret; Deisopropylatrazine; Deisopropylhydroxyatrazine; N-Ethylammelide; Deethylatrazine; Deisopropyldeethylatrazine; Ammeline; Ammelide; 2-Chloro-4-hydroxy-6-amino-1,3,5-triazine; Melamine; Cyromazine; N-Cyclopropylammeline; N-Cyclopropylammelide; Guanidine; 1-Carboxybiuret; Urea-1,3-dicarboxylate; Guanylurea; Carboxyguanidine; Triuret
